Nitrate reduction (assimilation) in Zobellella taiwanensis

Class: Nitrogen metabolism. Proteins placed by automatic annotation (unreviewed entries).

Other members. Genes: C7I36_07460 (A0A2P7R1Z5)
